L-leucine biosynthesis in Crenobacter caeni

Class: Amino-acid biosynthesis. Proteins placed by automatic annotation (unreviewed entries).

Sub-pathway: L-leucine from 3-methyl-2-oxobutanoate
Step 1 of 4: 2-isopropylmalate synthase (EC 2.3.3.13). Genes: leuA (GZH52_12475, A0A6B2KTM3)
  3-methyl-2-oxobutanoate + acetyl-CoA + H2O = (2S)-2-isopropylmalate + CoA + H(+) [RHEA:21524]
Step 2 of 4: 3-isopropylmalate dehydratase (EC 4.2.1.33). Genes: leuC (GZH52_09860, A0A6B2KS69), leuD (GZH52_09870, A0A6B2KSK7)
  (2R,3S)-3-isopropylmalate = (2S)-2-isopropylmalate [RHEA:32287]
Step 3 of 4: 3-isopropylmalate dehydrogenase (EC 1.1.1.85). Genes: leuB (GZH52_09875, A0A6B2KS78)
  (2R,3S)-3-isopropylmalate + NAD(+) = 4-methyl-2-oxopentanoate + CO2 + NADH [RHEA:32271]
Step 4 of 4: branched-chain-amino-acid transaminase (EC 2.6.1.42). Genes: ilvE (GZH52_06050, A0A6B2KQD0)
  L-valine + 2-oxoglutarate = 3-methyl-2-oxobutanoate + L-glutamate [RHEA:24813]
  L-leucine + 2-oxoglutarate = 4-methyl-2-oxopentanoate + L-glutamate [RHEA:18321]
  L-isoleucine + 2-oxoglutarate = (S)-3-methyl-2-oxopentanoate + L-glutamate [RHEA:24801]
